VEGF signaling pathway - Astur gentilis (Northern goshawk)
KEGG pathway agen04370
Organism: Astur gentilis (Northern goshawk) (Eukaryotes > Animals > Birds > Accipitriformes)
Derived from the reference map by orthology, which does not show that the pathway is active here.
Only part of this genome's gene assignments is listed here.
Class: Environmental Information Processing > Signal transduction

Interactions and regulation (reference wiring, genes placed by orthology)
  VEGFA activates KDR.
  KDR activates SH2D2A, PLCG1/PLCG2/126049489 [PLCG1], SHC2, PTK2, PXN, CDC42, PIK3CD group (PIK3CD, PIK3CB, PIK3CA, PIK3R1, PIK3R2, PIK3R3) and SRC.
  PLCG1/PLCG2/126049489 [PLCG1] activates PPP3CB group (PPP3CB, PPP3CA, PPP3CC, PPP3R1), PLA2G4A group (PLA2G4A, PLA2G4B, PLA2G4F, 126049241 [PLA2G4], 126049242 [PLA2G4], 126049324 [PLA2G4], 126049325 [PLA2G4], 126049326 [PLA2G4], 126049327 [PLA2G4], 126049517 [PLA2G4]) and NOS3 via Calcium cation.
  PLCG1/PLCG2/126049489 [PLCG1] activates PRKCA/PRKCB via Diacylglycerol.
  PLCG1/PLCG2/126049489 [PLCG1] binds SH2D2A.
  PRKCA/PRKCB activates RAF1.
  PRKCA/PRKCB activates SPHK2/SPHK1 by phosphorylation.
  SPHK2/SPHK1 acts indirectly on HRAS/KRAS/NRAS.
  HRAS/KRAS/NRAS activates RAF1.
  RAF1 activates MAP2K1/MAP2K2 by phosphorylation.
  MAP2K1/MAP2K2 activates MAPK1 by phosphorylation.
  MAPK1 activates PLA2G4A group.
  PPP3CB group activates NFATC2 by dephosphorylation.
  NFATC2 induces expression of PTGS2.
  SRC activates PIK3CD group.
  PIK3CD group activates RAC1 group (RAC1, RAC2, RAC3, 126041053 [RAC1]) and AKT2/AKT1/AKT3 via Phosphatidylinositol-3,4,5-trisphosphate.
  AKT2/AKT1/AKT3 activates NOS3 by phosphorylation.
  AKT2/AKT1/AKT3 inhibits CASP9 by phosphorylation.
  CDC42 activates MAPK11 group (MAPK11, MAPK12, MAPK13, 126052499 [P38]).
  MAPK11 group activates MAPKAPK2/MAPKAPK3 by phosphorylation.
  MAPKAPK2/MAPKAPK3 activates HSPB1 by phosphorylation.

Genes
  PIK3CD (126038725): phosphatidylinositol 4,5-bisphosphate 3-kinase catalytic subunit delta isoform isoform X1 [K00922; EC 2.7.1.153]
  PIK3CB (126039498): phosphatidylinositol 4,5-bisphosphate 3-kinase catalytic subunit beta isoform [K00922; EC 2.7.1.153]
  PIK3CA (126039662): phosphatidylinositol 4,5-bisphosphate 3-kinase catalytic subunit alpha isoform [K00922; EC 2.7.1.153]
  PLCG1 (126045429): 1-phosphatidylinositol 4,5-bisphosphate phosphodiesterase gamma-1 isoform X1 [K01116; EC 3.1.4.11]
  126049489: 1-phosphatidylinositol 4,5-bisphosphate phosphodiesterase gamma-1-like [K01116; EC 3.1.4.11]
  PIK3R1 (126035899): phosphatidylinositol 3-kinase regulatory subunit alpha isoform X1 [K02649]
  PIK3R2 (126041847): phosphatidylinositol 3-kinase regulatory subunit beta [K02649]
  PIK3R3 (126041935): phosphatidylinositol 3-kinase regulatory subunit gamma isoform X1 [K02649]
  PRKCA (126043361): protein kinase C alpha type isoform X1 [K02677; EC 2.7.11.13]
  HRAS (126047240): GTPase HRas [K02833]
  PPP3CB (126042553): serine/threonine-protein phosphatase 2B catalytic subunit beta isoform isoform X1 [K04348; EC 3.1.3.16]
  PPP3CA (126044753): protein phosphatase 3 catalytic subunit alpha isoform X1 [K04348; EC 3.1.3.16]
  PPP3CC (126051420): serine/threonine-protein phosphatase 2B catalytic subunit gamma isoform isoform X1 [K04348; EC 3.1.3.16]
  RAF1 (126049891): RAF proto-oncogene serine/threonine-protein kinase isoform X1 [K04366; EC 2.7.11.1]
  MAP2K1 (126043484): dual specificity mitogen-activated protein kinase kinase 1 [K04368; EC 2.7.12.2]
  MAP2K2 (126041897): dual specificity mitogen-activated protein kinase kinase 2 [K04369; EC 2.7.12.2]
  MAPK1 (126040843): mitogen-activated protein kinase 1 [K04371; EC 2.7.11.24]
  RAC1 (126033973): ras-related C3 botulinum toxin substrate 1 isoform X1 [K04392]
  126041053: LOW QUALITY PROTEIN: ras-related C3 botulinum toxin substrate 1-like [K04392]
  CDC42 (126037725): cell division control protein 42 homolog isoform X1 [K04393]
  CASP9 (126041748): caspase-9 isoform X1 [K04399; EC 3.4.22.62]
  MAPK11 (126044349): mitogen-activated protein kinase 11 [K04441; EC 2.7.11.24]
  MAPK12 (126044350): mitogen-activated protein kinase 12 isoform X1 [K04441; EC 2.7.11.24]
  MAPK13 (126052497): mitogen-activated protein kinase 13 isoform X1 [K04441; EC 2.7.11.24]
  126052499: mitogen-activated protein kinase 14 isoform X1 [K04441; EC 2.7.11.24]
  MAPKAPK2 (126052287): MAP kinase-activated protein kinase 2 isoform X1 [K04443; EC 2.7.11.1]
  MAPKAPK3 (126049865): MAP kinase-activated protein kinase 3 [K04444; EC 2.7.11.1]
  HSPB1 (126039334): heat shock protein beta-1 [K04455]
  AKT2 (126036142): RAC-beta serine/threonine-protein kinase [K04456; EC 2.7.11.1]
  AKT1 (126050514): RAC-alpha serine/threonine-protein kinase isoform X1 [K04456; EC 2.7.11.1]
  AKT3 (126051764): RAC-gamma serine/threonine-protein kinase isoform X1 [K04456; EC 2.7.11.1]
  SPHK2 (126035035): sphingosine kinase 2 [K04718; EC 2.7.1.91]
  SPHK1 (126044038): sphingosine kinase 1 [K04718; EC 2.7.1.91]
  KDR (126051770): vascular endothelial growth factor receptor 2 [K05098; EC 2.7.10.1]
  VEGFA (126051504): vascular endothelial growth factor A isoform X1 [K05448]
  SRC (126045295): proto-oncogene tyrosine-protein kinase Src isoform X1 [K05704; EC 2.7.10.2]
  PTK2 (126046742): focal adhesion kinase 1 isoform X1 [K05725; EC 2.7.10.2]
  PXN (126040216): paxillin isoform X1 [K05760]
  PLCG2 (126040423): 1-phosphatidylinositol 4,5-bisphosphate phosphodiesterase gamma-2 isoform X1 [K05859; EC 3.1.4.11]
  PPP3R1 (126038433): serine/threonine-protein phosphatase 2B regulatory subunit [K06268]
  KRAS (126047787): GTPase KRas [K07827]
  NRAS (126051882): GTPase NRas [K07828]
  RAC2 (126047710): ras-related C3 botulinum toxin substrate 2 [K07860]
  RAC3 (126044128): ras-related C3 botulinum toxin substrate 3 [K07861]
  SH2D2A (126040551): SH2 domain-containing protein 2A [K08273]
  PTGS2 (126042066): prostaglandin G/H synthase 2 [K11987; EC 1.14.99.1]
  NOS3 (126037657): nitric oxide synthase, endothelial [K13242; EC 1.14.13.39]
  PLA2G4A (126042064): cytosolic phospholipase A2 [K16342; EC 3.1.1.4]
  126049241: cytosolic phospholipase A2 epsilon-like [K16342; EC 3.1.1.4]
  126049242: cytosolic phospholipase A2 epsilon-like [K16342; EC 3.1.1.4]
  PLA2G4B (126049261): cytosolic phospholipase A2 beta-like isoform X1 [K16342; EC 3.1.1.4]
  PLA2G4F (126049323): cytosolic phospholipase A2 zeta [K16342; EC 3.1.1.4]
  126049324: cytosolic phospholipase A2 epsilon-like [K16342; EC 3.1.1.4]
  126049325: cytosolic phospholipase A2 epsilon-like [K16342; EC 3.1.1.4]
  126049326: cytosolic phospholipase A2 epsilon-like [K16342; EC 3.1.1.4]
  126049327: cytosolic phospholipase A2 epsilon-like [K16342; EC 3.1.1.4]
  126049517: cytosolic phospholipase A2 epsilon-like [K16342; EC 3.1.1.4]
  NFATC2 (126045483): nuclear factor of activated T-cells, cytoplasmic 2 isoform X1 [K17332]
  SHC2 (126041747): SHC-transforming protein 2 [K17447]
  PRKCB (126034325): protein kinase C beta type isoform X1 [K19662; EC 2.7.11.13]
